Organism: Achromobacter insuavis. Proteins placed by automatic annotation (unreviewed entries).

Sub-pathway: phosphatidylethanolamine from CDP-diacylglycerol
Step 2 of 2: phosphatidylserine decarboxylase (EC 4.1.1.65). Genes: psd (LMG26845_03540, A0A6J5AK63)
  a 1,2-diacyl-sn-glycero-3-phospho-L-serine + H(+) = a 1,2-diacyl-sn-glycero-3-phosphoethanolamine + CO2 [RHEA:20828]

Pathway: phosphatidylethanolamine biosynthesis (phospholipid metabolism) in Achromobacter insuavis.
